xylitol degradation

Organism: Saccharomyces cerevisiae S288C
Source: YeastCyc 27.5
This pathway was predicted computationally in this organism.

Reaction steps:
1. NAD+ + xylitol => D-xylulose + NADH + H+ (EC 1.1.1.9; D-XYLULOSE-REDUCTASE-RXN)
   enzyme: Xylitol dehydrogenase, encoded by XYL2 (YLR070C)
2. D-xylulose + ATP => H+ + D-xylulose 5-phosphate + ADP (EC 2.7.1.17; XYLULOKIN-RXN)
   enzyme: xylulokinase, encoded by XKS1 (YGR194C); Km D-xylulose 5-phosphate 1300 µM, ADP 280 µM, ATP 1550 µM, D-xylulose 310 µM; evidence: computational, experimental, PMID 9595677, 10981687

Genes (2): XYL2, XKS1

Identifier: LARABITOLUTIL-PWY
Synonyms: L-arabitol and xylitol utilization; L-arabitol and xylitol degradation
Pathway class: Xylitol Degradation
Linked pathways: D-xylulose 5-phosphate -> pentose phosphate pathway (non-oxidative branch)
Evidence: computational
